Pathway: Terpenoid backbone biosynthesis - Achromobacter denitrificans
KEGG pathway adt00900
Organism: Achromobacter denitrificans (Prokaryotes > Bacteria > Betaproteobacteria > Achromobacter)
Genes are placed on KEGG's reference pathway by orthology. The organism may not use every step.
Class: Metabolism > Metabolism of terpenoids and polyketides

C5 isoprenoid biosynthesis, non-mevalonate pathway (module M00096, partly present)
1) D-Glyceraldehyde 3-phosphate + Pyruvate <=> 1-Deoxy-D-xylulose 5-phosphate. Pyruvate + D-Glyceraldehyde 3-phosphate <=> 1-Deoxy-D-xylulose 5-phosphate + CO2 (R05636, EC 2.2.1.7). Catalysed by 1-deoxy-D-xylulose-5-phosphate synthase: APT56_08065.
2) 1-Deoxy-D-xylulose 5-phosphate => 2-C-Methyl-D-erythritol 4-phosphate. 2-C-Methyl-D-erythritol 4-phosphate + NADP+ <=> 1-Deoxy-D-xylulose 5-phosphate + NADPH + H+ (R05688, EC 1.1.1.267). Catalysed by 1-deoxy-D-xylulose-5-phosphate reductoisomerase: APT56_12270.
3) 2-C-Methyl-D-erythritol 4-phosphate => 4-(Cytidine 5'-diphospho)-2-C-methyl-D-erythritol. 2-C-Methyl-D-erythritol 4-phosphate + CTP <=> 4-(Cytidine 5'-diphospho)-2-C-methyl-D-erythritol + Diphosphate (R05633, EC 2.7.7.60). Catalysed by 2-C-methyl-D-erythritol 4-phosphate cytidylyltransferase: APT56_06480.
4) 4-(Cytidine 5'-diphospho)-2-C-methyl-D-erythritol => 2-Phospho-4-(cytidine 5'-diphospho)-2-C-methyl-D-erythritol. 4-(Cytidine 5'-diphospho)-2-C-methyl-D-erythritol + ATP <=> 2-Phospho-4-(cytidine 5'-diphospho)-2-C-methyl-D-erythritol + ADP (R05634, EC 2.7.1.148). Catalysed by 4-diphosphocytidyl-2-C-methyl-D-erythritol kinase: ipk (APT56_24505).
5) 2-Phospho-4-(cytidine 5'-diphospho)-2-C-methyl-D-erythritol => 2-C-Methyl-D-erythritol 2,4-cyclodiphosphate. 2-Phospho-4-(cytidine 5'-diphospho)-2-C-methyl-D-erythritol <=> 2-C-Methyl-D-erythritol 2,4-cyclodiphosphate + CMP (R05637, EC 4.6.1.12). Catalysed by 2-C-methyl-D-erythritol 2,4-cyclodiphosphate synthase: APT56_06485.
6) 2-C-Methyl-D-erythritol 2,4-cyclodiphosphate => 1-Hydroxy-2-methyl-2-butenyl 4-diphosphate. 2-C-Methyl-D-erythritol 2,4-cyclodiphosphate + 2 Reduced ferredoxin <=> 1-Hydroxy-2-methyl-2-butenyl 4-diphosphate + H2O + 2 Oxidized ferredoxin (R08689, EC 1.17.7.1). Catalysed by (E)-4-hydroxy-3-methylbut-2-enyl-diphosphate synthase: ispG (APT56_09515). Alternatively: 1-Hydroxy-2-methyl-2-butenyl 4-diphosphate + H2O + Oxidized flavodoxin <=> 2-C-Methyl-D-erythritol 2,4-cyclodiphosphate + Reduced flavodoxin (R10859, EC 1.17.7.3). Catalysed by (E)-4-hydroxy-3-methylbut-2-enyl-diphosphate synthase: ispG.
7) 1-Hydroxy-2-methyl-2-butenyl 4-diphosphate => Isopentenyl diphosphate. 1-Hydroxy-2-methyl-2-butenyl 4-diphosphate + 2 Reduced ferredoxin + 2 H+ <=> Isopentenyl diphosphate + 2 Oxidized ferredoxin + H2O (R05884, EC 1.17.7.4). Catalysed by 4-hydroxy-3-methylbut-2-en-1-yl diphosphate reductase: ispH (APT56_07835).
8) Isopentenyl diphosphate <=> Dimethylallyl diphosphate. Reaction R01123. No gene is listed for this step.

C10-C20 isoprenoid biosynthesis, bacteria (module M00364, partly present)
1) Dimethylallyl diphosphate + Isopentenyl diphosphate => Geranyl diphosphate. Dimethylallyl diphosphate + Isopentenyl diphosphate <=> Diphosphate + Geranyl diphosphate (R01658, EC 2.5.1.1). Catalysed by farnesyl diphosphate synthase: APT56_08060.
2) Geranyl diphosphate + Isopentenyl diphosphate => trans,trans-Farnesyl diphosphate. Geranyl diphosphate + Isopentenyl diphosphate <=> Diphosphate + trans,trans-Farnesyl diphosphate (R02003, EC 2.5.1.10). Catalysed by farnesyl diphosphate synthase: APT56_08060.
3) trans,trans-Farnesyl diphosphate + Isopentenyl diphosphate => Geranylgeranyl diphosphate. Reaction R02061. No gene is listed for this step.

Further reactions
* Acetyl-CoA <=> Acetoacetyl-CoA. 2 Acetyl-CoA <=> CoA + Acetoacetyl-CoA (R00238, EC 2.3.1.9). Catalysed by acetyl-CoA C-acetyltransferase: APT56_00825, APT56_11300, APT56_19020, APT56_19055, APT56_20010, APT56_21335.
* (S)-3-Hydroxy-3-methylglutaryl-CoA <=> (R)-Mevalonate. (R)-Mevalonate + CoA + 2 NAD+ <=> (S)-3-Hydroxy-3-methylglutaryl-CoA + 2 NADH + 2 H+ (R02081, EC 1.1.1.88). Catalysed by hydroxymethylglutaryl-CoA reductase: APT56_12815.
* trans-Anhydromevalonate 5-phosphate => Isopentenyl phosphate. trans-Anhydromevalonate 5-phosphate <=> Isopentenyl phosphate + CO2 (R12895, EC 4.1.1.126). Catalysed by flavin prenyltransferase: APT56_26135.
* 1-Hydroxy-2-methyl-2-butenyl 4-diphosphate => Dimethylallyl diphosphate. Dimethylallyl diphosphate + 2 Oxidized ferredoxin + H2O <=> 1-Hydroxy-2-methyl-2-butenyl 4-diphosphate + 2 Reduced ferredoxin + 2 H+ (R08210, EC 1.17.7.4). Catalysed by 4-hydroxy-3-methylbut-2-en-1-yl diphosphate reductase: ispH.
* trans,trans-Farnesyl diphosphate => di-trans,poly-cis-Undecaprenyl diphosphate. trans,trans-Farnesyl diphosphate + 8 Isopentenyl diphosphate <=> di-trans,poly-cis-Undecaprenyl diphosphate + 8 Diphosphate (R06447, EC 2.5.1.31). Catalysed by undecaprenyl diphosphate synthase: APT56_12260.
* trans,trans-Farnesyl diphosphate => all-trans-Octaprenyl diphosphate. trans,trans-Farnesyl diphosphate + 5 Isopentenyl diphosphate <=> all-trans-Octaprenyl diphosphate + 5 Diphosphate (R09248, EC 2.5.1.90). Catalysed by octaprenyl-diphosphate synthase: APT56_26315.
* S-Farnesyl protein => Protein C-terminal S-farnesyl-L-cysteine. S-Farnesyl protein + H2O <=> Protein C-terminal S-farnesyl-L-cysteine + Peptide (R09845, EC 3.4.24.84). Catalysed by STE24 endopeptidase: APT56_07735.
